A KEGG organism pathway
Organism: Enterococcus mundtii (Prokaryotes > Bacteria > Bacilli > Enterococcus)
Projected from a reference pathway through KEGG orthologs, so not all of it need apply to this organism.

Interactions and regulation (reference wiring, genes placed by orthology):
* Vancomycin is linked to EMQU_0353 [vanSC] (relation type not given).
* EMQU_0353 [vanSC] activates EMQU_0354 [vanRC] by phosphorylation.
* EMQU_0354 [vanRC] induces expression of EMQU_1157 [vanY]/EMQU_2618 [vanY].

Genes:
* EMQU_0353: two-component system sensor histidine kinase [K18350; EC 2.7.13.3]
* EMQU_0354: two-component system response regulator [K18349]
* EMQU_0205: D-alanine--D-alanine ligase [K01921; EC 6.3.2.4]
* alr (EMQU_0209): alanine racemase [K01775; EC 5.1.1.1]
* murF (EMQU_0206): UDP-N-acetylmuramoyl-tripeptide--D-alanyl-D-alanine ligase [K01929; EC 6.3.2.10]
* EMQU_0936: hypothetical protein [K01929; EC 6.3.2.10]
* EMQU_0855: phospho-N-acetylmuramoyl-pentapeptide-transferase [K01000; EC 2.7.8.13]
* murG (EMQU_0857): UDP-N-acetylglucosamine/LPS N-acetylglucosaminetransferase [K02563; EC 2.4.1.227]
* EMQU_1157: D-alanyl-D-alanine carboxypeptidase [K07260; EC 3.4.17.14]
* EMQU_2618: D-alanyl-D-alanine carboxypeptidase [K07260; EC 3.4.17.14]

Name of this pathway: Vancomycin resistance - Enterococcus mundtii
KEGG pathway emu01502
Class: Human Diseases > Drug resistance: antimicrobial

Vancomycin (VCM) is a glycopeptide antibiotic agent that inhibits the synthesis of peptidolgycan in the production of bacterial cell walls. It is active in most Gram-positive bacteria and acts by binding to the D-Ala-D-Ala C-terminus of pentapeptide, thus blocking the addition of subunits to the peptidoglycan backbone. The resistance to VCM was first described among enterococci in the late 1980s in Europe. Subsequently, vancomycin-resistant enteococci (VRE) have been observed in many countries. The genes encoding resistance are carried on plasmids that can tranfer themselves from cell to cell and on tranponsons that can jump from plamids to the chromosome. Up to now, at least six resistance operon types are characterized, namely VanA, VanB, VanC, VanD, VanE and VanG. The VanA and VanB operons are detected on plasmids or in the chromosome, whereas the rest are found in the chromosome. In addition, Streptomyces, which is non-pathogenic, non-glycopeptide-producing actinomycete, also shows high-level resistance to VCM. In Streptomyces, novel genes (vanK and vanJ) are characterized with no counterparts found in the resistance clusters of pathogenic bacteria. The expression of vancomycin resistance pathway is induced by the VanS-VanR two component system, and D-Ala-D-Lac or D-Ala-D-Ser dipsipeptides are formed in place of D-Ala-D-Ala dipeptide. Thus, VCM cannot bind to pentadepsipeptide[D-Lac] or pentadepsipeptide[D-Ser]. The D-Ala-D-Lac variation shows high levels of resistance to VCM, especially in VanA type, wheras the D-Ala-D-Ser variation shows low levels of resistance. The modified pepidoglycan can interact with cross-linking enzymes (PBPs), thus cell wall is successfully formed.
